AMP biosynthesis via salvage pathway in Carboxydothermus pertinax

Class: Purine metabolism. Proteins placed by automatic annotation (unreviewed entries).

Sub-pathway: AMP from ADP
Step 1 of 1: adenylate kinase (EC 2.7.4.3). Genes: adk (cpu_23200, A0A1L8CY22)
  AMP + ATP = 2 ADP [RHEA:12973]

Sub-pathway: AMP from adenine
Step 1 of 1: adenine phosphoribosyltransferase (EC 2.4.2.7). Genes: apt (cpu_03270, A0A1L8CSE5)
  AMP + diphosphate = 5-phospho-alpha-D-ribose 1-diphosphate + adenine [RHEA:16609]
